Clusters of the STRING functional association network
Organism: Psychrobacter piechaudii

Transposase activity, and Transposase DDE domain: SJM64449.1 (Transposase DDE domain protein); SJM65145.1 (Transposase DDE domain protein); SJM66704.1 (IS1 transposase); SJM70273.1 (Hypothetical protein); SJM70290.1 (Transposase DDE domain protein); SJM70517.1 (Transposase DDE domain protein); SJM72075.1 (Hypothetical protein); SJM72181.1 (Transposase DDE domain protein); SJM72199.1 (Transposase DDE domain protein); SJM72557.1 (IS1 transposase); SJM72627.1 (Hypothetical protein); SJM72628.1 (Transposase DDE domain protein); SJM72663.1 (Hypothetical protein); SJM72702.1 (Hypothetical protein); SJM72742.1 (Transposase DDE domain protein); SJM72756.1 (Hypothetical protein); SJM72924.1 (Acetyltransferase (GNAT) family protein); SJM72925.1 (Hypothetical protein); SJM72987.1 (Hypothetical protein); SJM73043.1 (Hypothetical protein); SJM73077.1 (Hypothetical protein)
DDE transposase sub-family, and Transposase activity: SJM64449.1 (Transposase DDE domain protein); SJM65145.1 (Transposase DDE domain protein); SJM66704.1 (IS1 transposase); SJM70273.1 (Hypothetical protein); SJM70290.1 (Transposase DDE domain protein); SJM70517.1 (Transposase DDE domain protein); SJM72181.1 (Transposase DDE domain protein); SJM72199.1 (Transposase DDE domain protein); SJM72557.1 (IS1 transposase); SJM72627.1 (Hypothetical protein); SJM72628.1 (Transposase DDE domain protein); SJM72702.1 (Hypothetical protein); SJM72742.1 (Transposase DDE domain protein); SJM72756.1 (Hypothetical protein); SJM73043.1 (Hypothetical protein); SJM73077.1 (Hypothetical protein)
Transposase activity: SJM64449.1 (Transposase DDE domain protein); SJM66704.1 (IS1 transposase); SJM70273.1 (Hypothetical protein); SJM70517.1 (Transposase DDE domain protein); SJM72199.1 (Transposase DDE domain protein); SJM72557.1 (IS1 transposase); SJM72627.1 (Hypothetical protein); SJM72628.1 (Transposase DDE domain protein); SJM72756.1 (Hypothetical protein); SJM73043.1 (Hypothetical protein); SJM73077.1 (Hypothetical protein)
Mixed, incl. InsA N-terminal domain, and DDE transposase sub-family: SJM66704.1 (IS1 transposase); SJM72199.1 (Transposase DDE domain protein); SJM72627.1 (Hypothetical protein); SJM72628.1 (Transposase DDE domain protein); SJM73043.1 (Hypothetical protein)
Transposase DDE domain: SJM65145.1 (Transposase DDE domain protein); SJM70290.1 (Transposase DDE domain protein); SJM72181.1 (Transposase DDE domain protein); SJM72702.1 (Hypothetical protein); SJM72742.1 (Transposase DDE domain protein)
Mixed, incl. RNA-binding domain, S1, and RNA helicase activity: rhlE (ATP-dependent RNA helicase RhlE); rph (Ribonuclease PH); rne (Ribonuclease E); SJM69050.1 (glmZ(sRNA)-inactivating NTPase); yugI (General stress protein 13); rng (Ribonuclease G); SJM71231.1 (Peptidyl-prolyl cis-trans isomerase cyp18); SJM71502.1 (Putative NUDIX hydrolase); nnr (Bifunctional NAD(P)H-hydrate repair enzyme Nnr); rnr (Ribonuclease R); rnd (Ribonuclease D); hrpB (ATP-dependent RNA helicase HrpB); rhlB (ATP-dependent RNA helicase RhlB); SJM72828.1 (Hypothetical protein); SJM72830.1 (Hypothetical protein); pnp (Polyribonucleotide nucleotidyltransferase)
Mixed, incl. RNA helicase activity, and RNA phosphodiester bond hydrolysis, exonucleolytic: rhlE (ATP-dependent RNA helicase RhlE); rph (Ribonuclease PH); rng (Ribonuclease G); SJM71231.1 (Peptidyl-prolyl cis-trans isomerase cyp18); rnr (Ribonuclease R); rnd (Ribonuclease D); hrpB (ATP-dependent RNA helicase HrpB); rhlB (ATP-dependent RNA helicase RhlB); SJM72828.1 (Hypothetical protein); SJM72830.1 (Hypothetical protein); pnp (Polyribonucleotide nucleotidyltransferase)
Mixed, incl. Sodium:dicarboxylate symporter, and DNA modification: sstT (Serine/threonine transporter SstT); SJM68545.1 (Magnesium transporter MgtE); SJM69835.1 (HIT-like protein); ppsR (Phosphoenolpyruvate synthase regulatory protein); SJM71383.1 (Hypothetical protein); SJM71388.1 (Glutamine amidotransferase); SJM71391.1 (Hypothetical protein); pepF1 (Oligoendopeptidase F, plasmid); tcyP (L-cystine uptake protein TcyP); SJM73134.1 (KAP family P-loop domain protein); SJM73135.1 (Hypothetical protein); SJM73136.1 (Hypothetical protein); SJM73137.1 (Hypothetical protein); SJM73138.1 (Type III restriction enzyme, res subunit); SJM73139.1 (Eco57I restriction-modification methylase)
Mixed, incl. Sodium:dicarboxylate symporter, and DNA modification: sstT (Serine/threonine transporter SstT); SJM68545.1 (Magnesium transporter MgtE); SJM71383.1 (Hypothetical protein); SJM71388.1 (Glutamine amidotransferase); SJM71391.1 (Hypothetical protein); pepF1 (Oligoendopeptidase F, plasmid); tcyP (L-cystine uptake protein TcyP); SJM73137.1 (Hypothetical protein); SJM73138.1 (Type III restriction enzyme, res subunit); SJM73139.1 (Eco57I restriction-modification methylase)
Mixed, incl. Peptidase M3A/M3B, and Magnesium transporter MgtE: SJM68545.1 (Magnesium transporter MgtE); SJM71383.1 (Hypothetical protein); SJM71388.1 (Glutamine amidotransferase); SJM71391.1 (Hypothetical protein); pepF1 (Oligoendopeptidase F, plasmid)
RNA catabolic process, and RNA phosphodiester bond hydrolysis, exonucleolytic: rph (Ribonuclease PH); rng (Ribonuclease G); rnr (Ribonuclease R); rnd (Ribonuclease D); rhlB (ATP-dependent RNA helicase RhlB); pnp (Polyribonucleotide nucleotidyltransferase)
Sodium:dicarboxylate symporter, and DNA-methyltransferase activity: sstT (Serine/threonine transporter SstT); tcyP (L-cystine uptake protein TcyP); SJM73137.1 (Hypothetical protein); SJM73138.1 (Type III restriction enzyme, res subunit); SJM73139.1 (Eco57I restriction-modification methylase)
Mixed, incl. HIT domain, and Protein dephosphorylation: SJM69835.1 (HIT-like protein); ppsR (Phosphoenolpyruvate synthase regulatory protein); SJM73134.1 (KAP family P-loop domain protein); SJM73135.1 (Hypothetical protein); SJM73136.1 (Hypothetical protein)
Mixed, incl. PHP domain, and Septation: SJM64608.1 (Error-prone DNA polymerase); yciB (Intracellular septation protein); SJM65060.1 (Hypothetical protein); SJM65062.1 (YciI-like protein); SJM65066.1 (Transposase DDE domain protein)
Mixed, incl. Sodium:phosphate symporter activity, and Protein secretion: SJM65224.1 (Hypothetical protein); SJM65226.1 (Hypothetical protein); SJM65231.1 (Hypothetical protein); SJM72012.1 (Hypothetical protein); SJM72014.1 (VWA domain containing CoxE-like protein); SJM72016.1 (ATPase family associated with various cellular activities (AAA)); SJM72017.1 (Hypothetical protein); ycgL (Protein YcgL); SJM72650.1 (Na+/Pi-cotransporter); SJM72652.1 (Hypothetical protein); SJM72655.1 (Hypothetical protein); SJM72657.1 (Glutamine amidotransferases class-II)
Mixed, incl. ATPase, AAA-type, core, and Starch and sucrose metabolism: SJM72012.1 (Hypothetical protein); SJM72014.1 (VWA domain containing CoxE-like protein); SJM72016.1 (ATPase family associated with various cellular activities (AAA)); SJM72017.1 (Hypothetical protein); ycgL (Protein YcgL)
Mixed, incl. RarD protein, and Regulation of pH: SJM65399.1 (Hypothetical protein); SJM65401.1 (Hypothetical protein); SJM67737.1 (Hypothetical protein); SJM67742.1 (Short chain dehydrogenase); SJM68406.1 (EamA-like transporter family protein); corC_1 (Magnesium and cobalt efflux protein CorC); SJM71024.1 (Membrane-bound lysozyme-inhibitor of c-type lysozyme); SJM71029.1 (Hypothetical protein); nhaA (Na(+)/H(+) antiporter NhaA); SJM71925.1 (EamA-like transporter family protein); SJM71928.1 (Hypothetical protein); SJM71967.1 (Tricarballylate dehydrogenase); SJM72443.1 (Hypothetical protein); SJM72931.1 (Hypothetical protein); SJM72932.1 (Hypothetical protein)
Mixed, incl. RarD protein, and CNNM, transmembrane domain: SJM65399.1 (Hypothetical protein); SJM65401.1 (Hypothetical protein); SJM68406.1 (EamA-like transporter family protein); corC_1 (Magnesium and cobalt efflux protein CorC); SJM71925.1 (EamA-like transporter family protein); SJM71928.1 (Hypothetical protein)
Mixed, incl. YgjP-like, metallopeptidase domain, and NAD-dependent epimerase/dehydratase: SJM67737.1 (Hypothetical protein); SJM67742.1 (Short chain dehydrogenase); SJM71967.1 (Tricarballylate dehydrogenase); SJM72443.1 (Hypothetical protein); SJM72931.1 (Hypothetical protein); SJM72932.1 (Hypothetical protein)
Mostly uncharacterized, incl. Valine transport, and ABC transporter substrate binding protein: SJM64861.1 (Peptidase propeptide and YPEB domain protein); SJM69163.1 (Hypothetical protein); nhaC_1 (Na(+)/H(+) antiporter NhaC); yclQ (Putative ABC transporter solute-binding protein YclQ precursor); feuB (Iron-uptake system permease protein FeuB); fepD (Ferric enterobactin transport system permease protein FepD); fhuC (Iron(3+)-hydroxamate import ATP-binding protein FhuC); SJM70143.1 (Hypothetical protein); yxdL (ABC transporter ATP-binding protein YxdL); SJM70537.1 (Branched-chain amino acid transport system / permease component); SJM70540.1 (ABC transporter substrate binding protein); SJM70544.1 (ABC transporter substrate binding protein); SJM70552.1 (Putative transporter); SJM71858.1 (Hypothetical protein); SJM71860.1 (Branched-chain amino acid transport protein (AzlD)); ygaZ (Inner membrane protein YgaZ); SJM72315.1 (Hypothetical protein); dtpA (Dipeptide and tripeptide permease A); SJM72318.1 (Hypothetical protein); brnQ (Branched-chain amino acid transport system 2 carrier protein); rapL (L-lysine cyclodeaminase); ybaN (Inner membrane protein YbaN)
Mixed, incl. ABC transporter, permease protein, BtuC-like, and PepSY domain: SJM64861.1 (Peptidase propeptide and YPEB domain protein); SJM69163.1 (Hypothetical protein); nhaC_1 (Na(+)/H(+) antiporter NhaC); yclQ (Putative ABC transporter solute-binding protein YclQ precursor); feuB (Iron-uptake system permease protein FeuB); fepD (Ferric enterobactin transport system permease protein FepD); fhuC (Iron(3+)-hydroxamate import ATP-binding protein FhuC); SJM70143.1 (Hypothetical protein); SJM72315.1 (Hypothetical protein); dtpA (Dipeptide and tripeptide permease A); SJM72318.1 (Hypothetical protein); brnQ (Branched-chain amino acid transport system 2 carrier protein); rapL (L-lysine cyclodeaminase); ybaN (Inner membrane protein YbaN)
ABC transporter, permease protein, BtuC-like, and FMN binding: SJM69163.1 (Hypothetical protein); yclQ (Putative ABC transporter solute-binding protein YclQ precursor); feuB (Iron-uptake system permease protein FeuB); fepD (Ferric enterobactin transport system permease protein FepD); fhuC (Iron(3+)-hydroxamate import ATP-binding protein FhuC); SJM70143.1 (Hypothetical protein)
RNA helicase activity, and Peptidyl-proline modification: rhlE (ATP-dependent RNA helicase RhlE); SJM71231.1 (Peptidyl-prolyl cis-trans isomerase cyp18); hrpB (ATP-dependent RNA helicase HrpB); SJM72828.1 (Hypothetical protein); SJM72830.1 (Hypothetical protein)
Mixed, incl. Valine transport, and Shikimate / quinate 5-dehydrogenase: SJM72315.1 (Hypothetical protein); dtpA (Dipeptide and tripeptide permease A); SJM72318.1 (Hypothetical protein); brnQ (Branched-chain amino acid transport system 2 carrier protein); rapL (L-lysine cyclodeaminase); ybaN (Inner membrane protein YbaN)
ABC transporter substrate binding protein, and GntP family permease: yxdL (ABC transporter ATP-binding protein YxdL); SJM70537.1 (Branched-chain amino acid transport system / permease component); SJM70540.1 (ABC transporter substrate binding protein); SJM70544.1 (ABC transporter substrate binding protein); SJM70552.1 (Putative transporter)
Mixed, incl. Carotenoid biosynthesis, and Response to virus: SJM64322.1 (Transposase); SJM64356.1 (Transposase); SJM64419.1 (Hypothetical protein); SJM64672.1 (Hypothetical protein); SJM65210.1 (Putative transposase DNA-binding domain protein); SJM65257.1 (Putative transposase); SJM65261.1 (Hypothetical protein); SJM65889.1 (Sulfite exporter TauE/SafE); SJM65895.1 (Putative transposase DNA-binding domain protein); SJM66260.1 (Putative transposase DNA-binding domain protein); SJM66908.1 (Reverse transcriptase (RNA-dependent DNA polymerase)); SJM68129.1 (Putative transposase); SJM68397.1 (Putative transposase DNA-binding domain protein); SJM69300.1 (Hypothetical protein); SJM69351.1 (Putative transposase); SJM69810.1 (Hypothetical protein); SJM71345.1 (Putative transposase DNA-binding domain protein); SJM71349.1 (Hypothetical protein); SJM71674.1 (Hypothetical protein); SJM71780.1 (Putative transposase DNA-binding domain protein); SJM71879.1 (Putative transposase DNA-binding domain protein); SJM72035.1 (Putative transposase DNA-binding domain protein); SJM72387.1 (Nitroreductase family protein); tagD (Glycerol-3-phosphate cytidylyltransferase); SJM72573.1 (Putative transposase DNA-binding domain protein); nhaC_2 (Na(+)/H(+) antiporter NhaC); tnsE (Transposon Tn7 transposition protein TnsE); SJM72633.1 (Hypothetical protein); tnsC (Transposon Tn7 transposition protein TnsC); tnsB (Transposon Tn7 transposition protein TnsB); tnsA (Transposon Tn7 transposition protein TnsA); SJM72662.1 (Putative transposase); SJM72803.1 (Hypothetical protein); SJM72804.1 (Hypothetical protein); SJM72831.1 (Viral (Superfamily 1) RNA helicase); SJM72833.1 (Hypothetical protein); SJM72834.1 (Hypothetical protein); cas1_1 (CRISPR-associated endonuclease Cas1); cas3_1 (CRISPR-associated nuclease/helicase Cas3 subtype I-F/YPEST); csy1_1 (CRISPR-associated protein Csy1); csy2_1 (CRISPR-associated protein Csy2); csy3_1 (CRISPR-associated protein Csy3); cas6f_1 (CRISPR-associated endonuclease Cas6/Csy4); cas1_2 (CRISPR-associated endonuclease Cas1); cas3_2 (CRISPR-associated nuclease/helicase Cas3 subtype I-F/YPEST); csy1_2 (CRISPR-associated protein Csy1); csy2_2 (CRISPR-associated protein Csy2); csy3_2 (CRISPR-associated protein Csy3); cas6f_2 (CRISPR-associated endonuclease Cas6/Csy4); SJM73161.1 (Hypothetical protein)
Carotenoid biosynthesis, and DDE transposase sub-family: SJM64322.1 (Transposase); SJM64356.1 (Transposase); SJM64419.1 (Hypothetical protein); SJM64672.1 (Hypothetical protein); SJM65210.1 (Putative transposase DNA-binding domain protein); SJM65257.1 (Putative transposase); SJM65261.1 (Hypothetical protein); SJM65889.1 (Sulfite exporter TauE/SafE); SJM65895.1 (Putative transposase DNA-binding domain protein); SJM66260.1 (Putative transposase DNA-binding domain protein); SJM68129.1 (Putative transposase); SJM68397.1 (Putative transposase DNA-binding domain protein); SJM69300.1 (Hypothetical protein); SJM69351.1 (Putative transposase); SJM69810.1 (Hypothetical protein); SJM71345.1 (Putative transposase DNA-binding domain protein); SJM71349.1 (Hypothetical protein); SJM71674.1 (Hypothetical protein); SJM71780.1 (Putative transposase DNA-binding domain protein); SJM71879.1 (Putative transposase DNA-binding domain protein); SJM72035.1 (Putative transposase DNA-binding domain protein); SJM72387.1 (Nitroreductase family protein); tagD (Glycerol-3-phosphate cytidylyltransferase); SJM72573.1 (Putative transposase DNA-binding domain protein); nhaC_2 (Na(+)/H(+) antiporter NhaC); tnsE (Transposon Tn7 transposition protein TnsE); SJM72633.1 (Hypothetical protein); tnsC (Transposon Tn7 transposition protein TnsC); tnsB (Transposon Tn7 transposition protein TnsB); tnsA (Transposon Tn7 transposition protein TnsA); SJM72662.1 (Putative transposase); SJM72803.1 (Hypothetical protein); SJM72804.1 (Hypothetical protein)
Carotenoid biosynthesis, and DDE transposase sub-family: SJM64322.1 (Transposase); SJM64356.1 (Transposase); SJM64419.1 (Hypothetical protein); SJM64672.1 (Hypothetical protein); SJM65210.1 (Putative transposase DNA-binding domain protein); SJM65257.1 (Putative transposase); SJM65261.1 (Hypothetical protein); SJM66260.1 (Putative transposase DNA-binding domain protein); SJM68129.1 (Putative transposase); SJM68397.1 (Putative transposase DNA-binding domain protein); SJM69300.1 (Hypothetical protein); SJM69351.1 (Putative transposase); SJM69810.1 (Hypothetical protein); SJM71674.1 (Hypothetical protein); SJM71780.1 (Putative transposase DNA-binding domain protein); SJM71879.1 (Putative transposase DNA-binding domain protein); SJM72035.1 (Putative transposase DNA-binding domain protein); SJM72387.1 (Nitroreductase family protein); tnsE (Transposon Tn7 transposition protein TnsE); SJM72633.1 (Hypothetical protein); tnsC (Transposon Tn7 transposition protein TnsC); tnsB (Transposon Tn7 transposition protein TnsB); tnsA (Transposon Tn7 transposition protein TnsA); SJM72662.1 (Putative transposase); SJM72803.1 (Hypothetical protein); SJM72804.1 (Hypothetical protein)
Carotenoid biosynthesis, and DDE transposase sub-family: SJM64356.1 (Transposase); SJM64672.1 (Hypothetical protein); SJM65210.1 (Putative transposase DNA-binding domain protein); SJM65257.1 (Putative transposase); SJM65261.1 (Hypothetical protein); SJM68129.1 (Putative transposase); SJM68397.1 (Putative transposase DNA-binding domain protein); SJM69300.1 (Hypothetical protein); SJM69351.1 (Putative transposase); SJM69810.1 (Hypothetical protein); SJM71674.1 (Hypothetical protein); SJM71780.1 (Putative transposase DNA-binding domain protein); SJM71879.1 (Putative transposase DNA-binding domain protein); SJM72035.1 (Putative transposase DNA-binding domain protein); SJM72662.1 (Putative transposase); SJM72803.1 (Hypothetical protein)
Helix-turn-helix domain, and Recombinase, conserved site: SJM65257.1 (Putative transposase); SJM65261.1 (Hypothetical protein); SJM69351.1 (Putative transposase); SJM69810.1 (Hypothetical protein); SJM72035.1 (Putative transposase DNA-binding domain protein)
Carotenoid biosynthesis: SJM68397.1 (Putative transposase DNA-binding domain protein); SJM71674.1 (Hypothetical protein); SJM71780.1 (Putative transposase DNA-binding domain protein); SJM71879.1 (Putative transposase DNA-binding domain protein); SJM72662.1 (Putative transposase)
Mixed, incl. tRNA endonuclease-like domain superfamily, and Integrase, catalytic core: tnsE (Transposon Tn7 transposition protein TnsE); SJM72633.1 (Hypothetical protein); tnsC (Transposon Tn7 transposition protein TnsC); tnsB (Transposon Tn7 transposition protein TnsB); tnsA (Transposon Tn7 transposition protein TnsA)
Response to virus, and AAA domain: SJM66908.1 (Reverse transcriptase (RNA-dependent DNA polymerase)); SJM72831.1 (Viral (Superfamily 1) RNA helicase); SJM72833.1 (Hypothetical protein); SJM72834.1 (Hypothetical protein); cas1_1 (CRISPR-associated endonuclease Cas1); cas3_1 (CRISPR-associated nuclease/helicase Cas3 subtype I-F/YPEST); csy1_1 (CRISPR-associated protein Csy1); csy2_1 (CRISPR-associated protein Csy2); csy3_1 (CRISPR-associated protein Csy3); cas6f_1 (CRISPR-associated endonuclease Cas6/Csy4); cas1_2 (CRISPR-associated endonuclease Cas1); cas3_2 (CRISPR-associated nuclease/helicase Cas3 subtype I-F/YPEST); csy1_2 (CRISPR-associated protein Csy1); csy2_2 (CRISPR-associated protein Csy2); csy3_2 (CRISPR-associated protein Csy3); cas6f_2 (CRISPR-associated endonuclease Cas6/Csy4); SJM73161.1 (Hypothetical protein)
Response to virus: cas1_1 (CRISPR-associated endonuclease Cas1); cas3_1 (CRISPR-associated nuclease/helicase Cas3 subtype I-F/YPEST); csy1_1 (CRISPR-associated protein Csy1); csy2_1 (CRISPR-associated protein Csy2); csy3_1 (CRISPR-associated protein Csy3); cas6f_1 (CRISPR-associated endonuclease Cas6/Csy4); cas1_2 (CRISPR-associated endonuclease Cas1); cas3_2 (CRISPR-associated nuclease/helicase Cas3 subtype I-F/YPEST); csy1_2 (CRISPR-associated protein Csy1); csy2_2 (CRISPR-associated protein Csy2); csy3_2 (CRISPR-associated protein Csy3); cas6f_2 (CRISPR-associated endonuclease Cas6/Csy4)
Response to virus: cas1_1 (CRISPR-associated endonuclease Cas1); cas3_1 (CRISPR-associated nuclease/helicase Cas3 subtype I-F/YPEST); csy1_1 (CRISPR-associated protein Csy1); csy2_1 (CRISPR-associated protein Csy2); csy3_1 (CRISPR-associated protein Csy3)
Response to virus: cas1_2 (CRISPR-associated endonuclease Cas1); cas3_2 (CRISPR-associated nuclease/helicase Cas3 subtype I-F/YPEST); csy1_2 (CRISPR-associated protein Csy1); csy2_2 (CRISPR-associated protein Csy2); csy3_2 (CRISPR-associated protein Csy3); cas6f_2 (CRISPR-associated endonuclease Cas6/Csy4)
Mixed, incl. Methionine transport, and DDE transposase sub-family: SJM72891.1 (Hypothetical protein); metN (Methionine import ATP-binding protein MetN); metP (Methionine import system permease protein MetP); metQ (D-methionine-binding lipoprotein MetQ precursor); SJM72895.1 (Hypothetical protein); SJM72896.1 (Putative transposase DNA-binding domain protein)
Mixed, incl. Integrase, catalytic core, and Transposase IS3/IS911family: SJM64466.1 (Integrase core domain protein); SJM64497.1 (Hypothetical protein); SJM64868.1 (Integrase core domain protein); SJM64874.1 (Transposase); fpr_1 (Ferredoxin--NADP reductase); SJM66913.1 (Integrase core domain protein); SJM66916.1 (Transposase); SJM69230.1 (Transposase); SJM69234.1 (Integrase core domain protein); SJM69471.1 (Integrase core domain protein); SJM70377.1 (Transposase IS66 family protein); SJM70427.1 (IS66 Orf2 like protein); SJM70430.1 (Transposase); SJM70433.1 (Thioesterase superfamily protein); SJM70436.1 (Serpin (serine protease inhibitor)); SJM70437.1 (Hypothetical protein); SJM71823.1 (Transposase IS66 family protein); SJM72243.1 (Transposase); SJM72244.1 (IS2 transposase TnpB); SJM72246.1 (Transposase); SJM72247.1 (Sulfite exporter TauE/SafE); rutF (FMN reductase (NADH) RutF); SJM72252.1 (Hypothetical protein); SJM72310.1 (Integrase core domain protein); SJM72494.1 (Hypothetical protein); SJM72577.1 (Integrase core domain protein); SJM72578.1 (Hypothetical protein); SJM72623.1 (Integrase core domain protein); SJM72625.1 (Transposase); SJM72809.1 (IS66 Orf2 like protein); SJM72810.1 (Transposase); SJM72851.1 (Hypothetical protein); SJM72852.1 (Integrase core domain protein); SJM72853.1 (Transposase); SJM72854.1 (Hypothetical protein); SJM72855.1 (Hypothetical protein); SJM72919.1 (Integrase core domain protein); SJM72920.1 (Hypothetical protein); SJM72933.1 (Transposase); SJM72955.1 (Integrase core domain protein); SJM72956.1 (Hypothetical protein); SJM72957.1 (Hypothetical protein); fpr_2 (Ferredoxin--NADP reductase); SJM72993.1 (Integrase core domain protein); SJM72994.1 (Transposase); SJM72995.1 (Hypothetical protein); SJM73108.1 (Transposase); SJM73109.1 (Integrase core domain protein); SJM73110.1 (Transposase); SJM73147.1 (Hypothetical protein); SJM73148.1 (Integrase core domain protein); SJM73149.1 (Hypothetical protein); SJM73151.1 (Putative acyl-CoA thioester hydrolase); bin3 (Putative transposon Tn552 DNA-invertase bin3); higA (Antitoxin HigA); SJM73159.1 (Hypothetical protein); SJM73160.1 (Hypothetical protein)
Mixed, incl. Integrase, catalytic core, and Transposase IS3/IS911family: SJM64466.1 (Integrase core domain protein); SJM64497.1 (Hypothetical protein); SJM66913.1 (Integrase core domain protein); SJM66916.1 (Transposase); SJM69230.1 (Transposase); SJM69234.1 (Integrase core domain protein); SJM72310.1 (Integrase core domain protein); SJM72577.1 (Integrase core domain protein); SJM72578.1 (Hypothetical protein); SJM72623.1 (Integrase core domain protein); SJM72625.1 (Transposase); SJM72851.1 (Hypothetical protein); SJM72852.1 (Integrase core domain protein); SJM72853.1 (Transposase); SJM72854.1 (Hypothetical protein); SJM72855.1 (Hypothetical protein); SJM72919.1 (Integrase core domain protein); SJM72920.1 (Hypothetical protein); SJM72955.1 (Integrase core domain protein); SJM72956.1 (Hypothetical protein); SJM72957.1 (Hypothetical protein); SJM72993.1 (Integrase core domain protein); SJM72994.1 (Transposase); SJM72995.1 (Hypothetical protein); SJM73108.1 (Transposase); SJM73109.1 (Integrase core domain protein); SJM73110.1 (Transposase); SJM73147.1 (Hypothetical protein); SJM73148.1 (Integrase core domain protein); SJM73149.1 (Hypothetical protein); higA (Antitoxin HigA); SJM73159.1 (Hypothetical protein); SJM73160.1 (Hypothetical protein)
DDE transposase retroviral integrase sub-family, and Transposase IS3/IS911family: SJM64466.1 (Integrase core domain protein); SJM66913.1 (Integrase core domain protein); SJM66916.1 (Transposase); SJM69230.1 (Transposase); SJM69234.1 (Integrase core domain protein); SJM72577.1 (Integrase core domain protein); SJM72578.1 (Hypothetical protein); SJM72623.1 (Integrase core domain protein); SJM72625.1 (Transposase); SJM72851.1 (Hypothetical protein); SJM72852.1 (Integrase core domain protein); SJM72853.1 (Transposase); SJM72854.1 (Hypothetical protein); SJM72855.1 (Hypothetical protein); SJM72993.1 (Integrase core domain protein); SJM72994.1 (Transposase); SJM72995.1 (Hypothetical protein); SJM73147.1 (Hypothetical protein); SJM73148.1 (Integrase core domain protein); SJM73149.1 (Hypothetical protein)
